Organism: Elaeis guineensis
Source: MapMan bin assignment (PLAZA 5.0)

Genes assigned to this bin (11):
p5.00_sc00009_p0170, p5.00_sc00034_p0025, p5.00_sc00046_p0034, p5.00_sc00093_p0007, p5.00_sc00102_p0027, p5.00_sc00160_p0021, p5.00_sc00177_p0006, p5.00_sc00410_p0021, p5.00_sc00887_p0001, p5.00_sc08923_p0001, p5.00_sc21558_p0001

MapMan bin: RNA processing > organelle machinery > RNA modification > C-to-U RNA editing > RNA editing factor (MORF)
Identifier: 16.11.3.3.1
Parent bin: RNA processing > organelle machinery > RNA modification > C-to-U RNA editing
